Organism: Catagonus wagneri. Proteins placed by automatic annotation (unreviewed entries).

Sub-pathway: IMP from AMP
Step 1 of 1: AMP deaminase (EC 3.5.4.6). Genes: AMPD2 (A0A8C3VPS6), AMPD3 (A0A8C3WZ61), AMPD1 (A0A8C3YCZ8)
  AMP + H2O + H(+) = IMP + NH4(+) [RHEA:14777]

Sub-pathway: IMP from hypoxanthine
Step 1 of 1: hypoxanthine phosphoribosyltransferase (EC 2.4.2.8). Genes: PRTFDC1 (A0A8C3VT32)
  IMP + diphosphate = hypoxanthine + 5-phospho-alpha-D-ribose 1-diphosphate [RHEA:17973]
Step 1 of 1: hypoxanthine phosphoribosyltransferase (EC 2.4.2.8). Genes: HPRT1 (A0A8C3W331)
  GMP + diphosphate = guanine + 5-phospho-alpha-D-ribose 1-diphosphate [RHEA:25424]
  IMP + diphosphate = hypoxanthine + 5-phospho-alpha-D-ribose 1-diphosphate [RHEA:17973]

Not placed at a step:
Other members. Genes: AMPD1 (A0A8C3VTT2)

Pathway: IMP biosynthesis via salvage pathway (purine metabolism) in Catagonus wagneri.
